tRNA modification in Desulfovibrio desulfuricans IC1

Genome GCF_017815575.1 (Thermodesulfobacteriota); 36 of 67 orthologous groups present.

- DusA, tRNA-dihydrouridine synthase (COG0042; EC 1.3.1.91): J8J02_RS13440 (WP_022659727.1, 333 aa)
  (1) 5,6-dihydrouridine(20) in tRNA + NADP(+) = uridine(20) in tRNA + NADPH + H(+). (2) 5,6-dihydrouridine(20) in tRNA + NAD(+) = uridine(20) in tRNA + NADH + H(+)
- MiaA, tRNA A37 N6-isopentenylltransferase MiaA (COG0324; EC 2.5.1.75): J8J02_RS03150 (WP_209818769.1, 314 aa)
  adenosine(37) in tRNA + dimethylallyl diphosphate = N(6)-dimethylallyladenosine(37) in tRNA + diphosphate
- MiaB, tRNA A37 methylthiotransferase MiaB (COG0621; EC 2.8.4.3): J8J02_RS09865 (WP_209817706.1, 490 aa), J8J02_RS10965 (WP_022657264.1, 451 aa), J8J02_RS14285 (WP_209818302.1, 442 aa)
  N(6)-dimethylallyladenosine(37) in tRNA + (sulfur carrier)-SH + AH2 + 2 S-adenosyl-L-methionine = 2-methylsulfanyl-N(6)-dimethylallyladenosine(37) in tRNA + (sulfur carrier)-H + 5'-deoxyadenosine + L-methionine + A + S-adenosyl-L-homocysteine + 2 H(+)
- TsaB, tRNA A37 threonylcarbamoyladenosine modification protein TsaB (COG1214): J8J02_RS01905 (WP_022657664.1, 285 aa)
- TsaC, tRNA A37 threonylcarbamoyladenosine synthetase subunit TsaC/SUA5/YrdC (COG0009; EC 2.7.7.87): J8J02_RS02980 (WP_245170827.1, 250 aa)
  L-threonine + hydrogencarbonate + ATP = L-threonylcarbamoyladenylate + diphosphate + H2O
- TsaD, tRNA A37 threonylcarbamoyltransferase TsaD (COG0533; EC 2.3.1.234): J8J02_RS08465 (WP_209817500.1, 353 aa)
  L-threonylcarbamoyladenylate + adenosine(37) in tRNA = N(6)-L-threonylcarbamoyladenosine(37) in tRNA + AMP + H(+)
- TsaE, tRNA A37 threonylcarbamoyladenosine biosynthesis protein TsaE (COG0802): J8J02_RS06550 (WP_022659284.1, 163 aa)
- TcdA, tRNA A37 threonylcarbamoyladenosine dehydratase (COG1179): J8J02_RS01015 (WP_022659903.1, 204 aa)
- TrmD, tRNA G37 N-methylase TrmD (COG0336; EC 2.1.1.228): J8J02_RS04460 (WP_022658202.1, 435 aa)
  guanosine(37) in tRNA + S-adenosyl-L-methionine = N(1)-methylguanosine(37) in tRNA + S-adenosyl-L-homocysteine + H(+)
- MnmA, tRNA U34 2-thiouridine synthase MnmA/TrmU, contains the PP-loop ATPase domain (COG0482; EC 2.8.1.13): J8J02_RS11580 (WP_209817968.1, 382 aa), J8J02_RS13500 (WP_209818228.1, 383 aa)
  S-sulfanyl-L-cysteinyl-[protein] + uridine(34) in tRNA + AH2 + ATP = 2-thiouridine(34) in tRNA + L-cysteinyl-[protein] + A + AMP + diphosphate + H(+)
- MnmE, tRNA U34 5-carboxymethylaminomethyl modifying GTPase MnmE/TrmE (COG0486): J8J02_RS02445 (WP_027180648.1, 474 aa)
- MnmG, tRNA U34 5-carboxymethylaminomethyl modifying enzyme MnmG/GidA (COG0445): J8J02_RS12230 (WP_209818027.1, 648 aa)
- PcnB, tRNA nucleotidyltransferase/poly(A) polymerase (COG0617; EC 2.7.7.72): J8J02_RS07910 (WP_245170737.1, 362 aa), J8J02_RS08535 (WP_245170873.1, 914 aa), J8J02_RS13290 (WP_022659757.1, 443 aa)
  a tRNA precursor + 2 CTP + ATP = a tRNA with a 3' CCA end + 3 diphosphate
- QueA, S-adenosylmethionine:tRNA-ribosyltransferase-isomerase (queuine synthetase) (COG0809; EC 2.4.99.17): J8J02_RS01070 (WP_022659892.1, 365 aa)
  7-aminomethyl-7-carbaguanosine(34) in tRNA + S-adenosyl-L-methionine = epoxyqueuosine(34) in tRNA + adenine + L-methionine + 2 H(+)
- QueC, 7-cyano-7-deazaguanine synthase (queuosine biosynthesis) (COG0603; EC 6.3.4.20): J8J02_RS06630 (WP_022659299.1, 252 aa)
  7-carboxy-7-carbaguanine + NH4(+) + 2 ATP = 7-cyano-7-carbaguanine + 2 AMP + 2 diphosphate + 2 H(+)
- QueD, 6-pyruvoyl-tetrahydropterin synthase (COG0720; EC 4.1.2.50): J8J02_RS09265 (WP_022658592.1, 118 aa), J8J02_RS11090 (WP_022657288.1, 137 aa)
  7,8-dihydroneopterin 3'-triphosphate + H2O = 6-carboxy-5,6,7,8-tetrahydropterin + triphosphate + acetaldehyde + 2 H(+)
- QueE, 7-carboxy-7-deazaguanine synthase NrdG/QueE (COG0602; EC:4.3.99.3): J8J02_RS09260 (WP_022658593.1, 212 aa)
  6-carboxy-5,6,7,8-tetrahydropterin + H(+) = 7-carboxy-7-carbaguanine + NH4(+)
- QueFC, NADPH-dependent 7-cyano-7-deazaguanine reductase QueF, C-terminal domain (COG0780; EC 1.7.1.13): J8J02_RS03970 (WP_022658093.1, 167 aa)
  7-aminomethyl-7-carbaguanine + 2 NADP(+) = 7-cyano-7-carbaguanine + 2 NADPH + 3 H(+)
- Gcd14, tRNA A58 N-methylase Trm61 (COG2519; EC 2.1.1.220): J8J02_RS02040 (WP_022657694.1, 294 aa)
  adenosine(58) in tRNA + S-adenosyl-L-methionine = N(1)-methyladenosine(58) in tRNA + S-adenosyl-L-homocysteine + H(+)
- SpoU, tRNA G18 (ribose-2'-O)-methylase SpoU (COG0566; EC 2.1.1.34): J8J02_RS12090 (WP_022659495.1, 196 aa), J8J02_RS12880 (WP_022659841.1, 270 aa)
  guanosine(18) in tRNA + S-adenosyl-L-methionine = 2'-O-methylguanosine(18) in tRNA + S-adenosyl-L-homocysteine + H(+)
- TadA, tRNA(Arg) A34 adenosine deaminase TadA (COG0590; EC 3.5.4.33): J8J02_RS03175 (WP_051135365.1, 179 aa)
  adenosine(34) in tRNA + H2O + H(+) = inosine(34) in tRNA + NH4(+)
- RluF, tRNA(Tyr)-35 pseudouridylate synthase RluF (COG1187): J8J02_RS08025 (WP_027180820.1, 243 aa)
- Tgt, Queuine/archaeosine tRNA-ribosyltransferase (COG0343; EC 2.4.2.29): J8J02_RS12930 (WP_027181006.1, 379 aa)
  7-aminomethyl-7-carbaguanine + guanosine(34) in tRNA = 7-aminomethyl-7-carbaguanosine(34) in tRNA + guanine
- TilS, tRNA(Ile)-lysidine synthase TilS/MesJ or tRNA-C32 2-thiocytidine synthase TtcA (COG0037; EC 6.3.4.19;EC 2.8.1.-): J8J02_RS02180 (WP_209818631.1, 267 aa), J8J02_RS09335 (WP_022658579.1, 379 aa), J8J02_RS14055 (WP_022658872.1, 302 aa)
  cytidine(34) in tRNA(Ile2) + L-lysine + ATP = lysidine(34) in tRNA(Ile2) + AMP + diphosphate + H(+)
- Trm4, tRNA-C34 or C48 C5-methylase Trm4/Trm9 (COG0144; EC:2.1.1.229;EC 2.1.1.-): J8J02_RS14210 (WP_209818294.1, 471 aa), J8J02_RS14835 (WP_022659028.1, 465 aa)
  5-(carboxymethyl)uridine(34) in tRNA + S-adenosyl-L-methionine = 5-(2-methoxy-2-oxoethyl)uridine(34) in tRNA + S-adenosyl-L-homocysteine
- Trm7, tRNA-C32/G34 (ribose-2'-O)-methylase Trm7 (COG0293; EC 2.1.1.205): J8J02_RS11345 (WP_022659653.1, 226 aa)
  cytidine(32)/guanosine(34) in tRNA + 2 S-adenosyl-L-methionine = 2'-O-methylcytidine(32)/2'-O-methylguanosine(34) in tRNA + 2 S-adenosyl-L-homocysteine + 2 H(+)
- TrmA, tRNA/tmRNA/rRNA uracil-C5-methylase, TrmA/RlmC/RlmD family (COG2265; EC 2.1.1.35;EC 2.1.1.189;EC 2.1.1.190): J8J02_RS08000 (WP_209817385.1, 275 aa), J8J02_RS13950 (WP_209818267.1, 544 aa)
  uridine(54) in tRNA + S-adenosyl-L-methionine = 5-methyluridine(54) in tRNA + S-adenosyl-L-homocysteine + H(+); uridine(747) in 23S rRNA + S-adenosyl-L-methionine = 5-methyluridine(747) in 23S rRNA + S-adenosyl-L-homocysteine + H(+); uridine(1939) in 23S rRNA + S-adenosyl-L-methionine = 5-methyluridine(1939) in 23S rRNA + S-adenosyl-L-homocysteine + H(+)
- TrmFO, Folate-dependent tRNA-U54 methylase TrmFO/GidA (COG1206; EC 2.1.1.74): J8J02_RS02495 (WP_022657786.1, 455 aa)
  (1) uridine(54) in tRNA + (6R)-5,10-methylene-5,6,7,8-tetrahydrofolate + NADH + H(+) = 5-methyluridine(54) in tRNA + (6S)-5,6,7,8-tetrahydrofolate + NAD(+). (2) uridine(54) in tRNA + (6R)-5,10-methylene-5,6,7,8-tetrahydrofolate + NADPH + H(+) = 5-methyluridine(54) in tRNA + (6S)-5,6,7,8-tetrahydrofolate + NADP(+)
- TrmJ, tRNA-C32,U32 (ribose-2'-O)-methylase TrmJ or a related methyltransferase (COG0565; EC 2.1.1.200): J8J02_RS08930 (WP_022658648.1, 246 aa)
  (1) cytidine(32) in tRNA + S-adenosyl-L-methionine = 2'-O-methylcytidine(32) in tRNA + S-adenosyl-L-homocysteine + H(+). (2) uridine(32) in tRNA + S-adenosyl-L-methionine = 2'-O-methyluridine(32) in tRNA + S-adenosyl-L-homocysteine + H(+)
- CmoM, tRNA-U34 5-carboxymethoxyuridine methylase CmoM (COG2227; EC:2.1.1.-): J8J02_RS02255 (WP_022657739.1, 281 aa), J8J02_RS06075 (WP_209819145.1, 239 aa), J8J02_RS06440 (WP_022659261.1, 251 aa), J8J02_RS07590 (WP_209819325.1, 1187 aa), J8J02_RS10435 (WP_209817776.1, 1177 aa), J8J02_RS11910 (WP_022659531.1, 292 aa), J8J02_RS13365 (WP_209818215.1, 287 aa)
- TapT, tRNA-U47 aminocarboxypropyltransferase TapT (COG1187; EC:2.5.1.25): J8J02_RS08025 (WP_027180820.1, 243 aa)
  a uridine in tRNA + S-adenosyl-L-methionine = a 3-[(3S)-3-amino-3-carboxypropyl]uridine in tRNA + S-methyl-5'-thioadenosine + H(+)
- TrmL, tRNA(Leu) C34 or U34 (ribose-2'-O)-methylase TrmL, contains SPOUT domain (COG0219; EC 2.1.1.207): J8J02_RS02265 (WP_209818638.1, 157 aa)
  (1) cytidine(34) in tRNA + S-adenosyl-L-methionine = 2'-O-methylcytidine(34) in tRNA + S-adenosyl-L-homocysteine + H(+). (2) 5-carboxymethylaminomethyluridine(34) in tRNA(Leu) + S-adenosyl-L-methionine = 5-carboxymethylaminomethyl-2'-O-methyluridine(34) in tRNA(Leu) + S-adenosyl-L-homocysteine + H(+)
- TrmN6, tRNA1(Val) A37 N6-methylase TrmN6 (COG4123; EC 2.1.1.223): J8J02_RS14760 (WP_022659014.1, 284 aa)
  adenosine(37) in tRNA1(Val) + S-adenosyl-L-methionine = N(6)-methyladenosine(37) in tRNA1(Val) + S-adenosyl-L-homocysteine + H(+)
- TrmR, tRNA 5-hydroxyU34 O-methylase TrmR/YrrM (COG4122; EC 2.1.1.-): J8J02_RS10940 (WP_022657258.1, 221 aa)
- TruA, tRNA-U38,U39,U40 pseudouridine synthase TruA (COG0101; EC 5.4.99.12): J8J02_RS10570 (WP_022658335.1, 259 aa)
  uridine(38/39/40) in tRNA = pseudouridine(38/39/40) in tRNA
- TruB, tRNA-U55 pseudouridine synthase TruB (COG0130; EC 5.4.99.25): J8J02_RS00975 (WP_245170862.1, 311 aa)
  uridine(55) in tRNA = pseudouridine(55) in tRNA
Not found in this genome: MiaE (COG4445), Bud32 (COG3642), Pcc1 (COG2892), Trm11 (COG1041), TrmB (COG0220), MnmC (COG4121), QueG (COG1600), CCA1 (COG1746), Cgi121 (COG1617), Pus10 (COG1258), SEN2 (COG1676), SelU (COG2603), Tan1 (COG1818), Thg1 (COG4021), TiaS (COG1571), TmcA (COG1444), TmcAL (COG1323), Trl1 (COG5324), Trm5 (COG2520), Dcm (COG0270), CmoB (COG0500), TrmK (COG2384), TrmO (COG1720), TrmY (COG1901), Trm1 (COG1867), Trm10 (COG2419), Trm14 (COG0116), TruD (COG0585), Tyw1 (COG0731), Tyw3 (COG1590),  (COG2117)
